Organism: Triticum dicoccoides
Source: MapMan bin assignment (PLAZA 5.0)

Genes assigned to this bin (3):
- LOC119305586 (uncharacterized LOC119305586)
- LOC119318674 (protein LAZY 1-like)
- LOC119321766 (protein LAZY 1-like)

MapMan bin: External stimuli response > gravity > sensing and signalling > signalling protein factor (LAZY)
Identifier: 26.3.1.2
Parent bin: External stimuli response > gravity > sensing and signalling
